Protein modification > phosphorylation > STE protein kinase superfamily > protein kinase (MAPKK)
Schrenkiella parvula, MapMan bin assignment (PLAZA 5.0)

Identifier: 18.4.2.1
Parent bin: Protein modification > phosphorylation > STE protein kinase superfamily

Genes assigned to this bin (9):
Sp1g28580 Sp1g38310 Sp3g19220 Sp4g05470 Sp5g28670 Sp6g18360 Sp7g01490 Sp7g24080 Sp7g27620
